# Fatty acid biosynthesis - Prauserella marina
KEGG pathway pmad00061
Organism: Prauserella marina (Prokaryotes > Bacteria > Actinomycetota > Prauserella)
Projected from a reference pathway through KEGG orthologs, so not all of it need apply to this organism.
Class: Metabolism > Lipid metabolism

## Fatty acid biosynthesis, initiation (module M00082, complete in this genome)
Step 1: Acetyl-CoA <=> Malonyl-CoA. ATP + Acetyl-CoA + HCO3- <=> ADP + Orthophosphate + Malonyl-CoA (R00742, EC 6.4.1.2). Catalysed by acetyl-CoA carboxylase, biotin carboxylase subunit: BAY61_01500; acetyl-CoA carboxylase biotin carboxyl carrier protein: BAY61_26055; acetyl-CoA/propionyl-CoA/long-chain acyl-CoA carboxylase, biotin carboxylase, biotin carboxyl carrier protein: BAY61_03715; acetyl-CoA/propionyl-CoA carboxylase carboxyl transferase subunit: BAY61_07305.
Step 2: Malonyl-CoA => Malonyl-[acyl-carrier protein]. Malonyl-CoA + Acyl-carrier protein <=> CoA + Malonyl-[acyl-carrier protein] (R01626, EC 2.3.1.39). Catalysed by [acyl-carrier-protein] S-malonyltransferase: BAY61_07325.
Step 3: From the substrate of step 1: Acetyl-CoA => Acetyl-[acyl-carrier protein]. Reaction R01624. No gene is listed for this step.
Step 4: Acetyl-[acyl-carrier protein] + Malonyl-[acyl-carrier protein] => Acetoacetyl-[acp]. Acetyl-[acyl-carrier protein] + Malonyl-[acyl-carrier protein] <=> Acetoacetyl-[acp] + CO2 + Acyl-carrier protein (R04355, EC 2.3.1.179). Catalysed by 3-oxoacyl-[acyl-carrier-protein] synthase II: BAY61_07310, BAY61_19490, BAY61_29825.
  Alternative to steps 3-4: Acetyl-CoA + Malonyl-[acyl-carrier protein] => Acetoacetyl-[acp]. Acetyl-CoA + Malonyl-[acyl-carrier protein] <=> Acetoacetyl-[acp] + CoA + CO2 (R10707, EC 2.3.1.180). Catalysed by 3-oxoacyl-[acyl-carrier-protein] synthase III: BAY61_01210, BAY61_07320, BAY61_07795, BAY61_19475, BAY61_19480.

## Further reactions
  Acetoacetyl-[acp] <=> (3R)-3-Hydroxybutanoyl-[acyl-carrier protein]. (3R)-3-Hydroxybutanoyl-[acyl-carrier protein] + NADP+ <=> Acetoacetyl-[acp] + NADPH + H+ (R04533, EC 1.1.1.100). Catalysed by 3-oxoacyl-[acyl-carrier protein] reductase: BAY61_09805, BAY61_11570, BAY61_12940, BAY61_13240, BAY61_14240, BAY61_16090, BAY61_18460, BAY61_19075, BAY61_19355, BAY61_19445, BAY61_19470, BAY61_23450, BAY61_24775, BAY61_26780, BAY61_27220, BAY61_29100, BAY61_31220, BAY61_16175.
  Butyryl-[acp] + Malonyl-[acyl-carrier protein] => 3-Oxohexanoyl-[acp]. Butyryl-[acp] + Malonyl-[acyl-carrier protein] <=> 3-Oxohexanoyl-[acp] + CO2 + Acyl-carrier protein (R04952, EC 2.3.1.179). Catalysed by 3-oxoacyl-[acyl-carrier-protein] synthase II: BAY61_07310, BAY61_19490, BAY61_29825.
  3-Oxohexanoyl-[acp] <=> (3R)-3-Hydroxyhexanoyl-[acyl-carrier protein]. (3R)-3-Hydroxyhexanoyl-[acyl-carrier protein] + NADP+ <=> 3-Oxohexanoyl-[acp] + NADPH + H+ (R04953, EC 1.1.1.100). Catalysed by 3-oxoacyl-[acyl-carrier protein] reductase: BAY61_09805, BAY61_11570, BAY61_12940, BAY61_13240, BAY61_14240, BAY61_16090, BAY61_18460, BAY61_19075, BAY61_19355, BAY61_19445, BAY61_19470, BAY61_23450, BAY61_24775, BAY61_26780, BAY61_27220, BAY61_29100, BAY61_31220, BAY61_16175.
  Hexanoyl-[acp] + Malonyl-[acyl-carrier protein] => 3-Oxooctanoyl-[acp]. Hexanoyl-[acp] + Malonyl-[acyl-carrier protein] <=> 3-Oxooctanoyl-[acp] + CO2 + Acyl-carrier protein (R04957, EC 2.3.1.179). Catalysed by 3-oxoacyl-[acyl-carrier-protein] synthase II: BAY61_07310, BAY61_19490, BAY61_29825.
  3-Oxooctanoyl-[acp] <=> (3R)-3-Hydroxyoctanoyl-[acyl-carrier protein]. (3R)-3-Hydroxyoctanoyl-[acyl-carrier protein] + NADP+ <=> 3-Oxooctanoyl-[acp] + NADPH + H+ (R04536, EC 1.1.1.100). Catalysed by 3-oxoacyl-[acyl-carrier protein] reductase: BAY61_09805, BAY61_11570, BAY61_12940, BAY61_13240, BAY61_14240, BAY61_16090, BAY61_18460, BAY61_19075, BAY61_19355, BAY61_19445, BAY61_19470, BAY61_23450, BAY61_24775, BAY61_26780, BAY61_27220, BAY61_29100, BAY61_31220, BAY61_16175.
  Octanoyl-[acp] + Malonyl-[acyl-carrier protein] => 3-Oxodecanoyl-[acp]. Octanoyl-[acp] + Malonyl-[acyl-carrier protein] <=> 3-Oxodecanoyl-[acp] + CO2 + Acyl-carrier protein (R04960, EC 2.3.1.179). Catalysed by 3-oxoacyl-[acyl-carrier-protein] synthase II: BAY61_07310, BAY61_19490, BAY61_29825.
  3-Oxodecanoyl-[acp] <=> (3R)-3-Hydroxydecanoyl-[acyl-carrier protein]. (3R)-3-Hydroxydecanoyl-[acyl-carrier protein] + NADP+ <=> 3-Oxodecanoyl-[acp] + NADPH (R04534, EC 1.1.1.100). Catalysed by 3-oxoacyl-[acyl-carrier protein] reductase: BAY61_09805, BAY61_11570, BAY61_12940, BAY61_13240, BAY61_14240, BAY61_16090, BAY61_18460, BAY61_19075, BAY61_19355, BAY61_19445, BAY61_19470, BAY61_23450, BAY61_24775, BAY61_26780, BAY61_27220, BAY61_29100, BAY61_31220, BAY61_16175.
  Decanoyl-[acp] + Malonyl-[acyl-carrier protein] => 3-Oxododecanoyl-[acp]. Decanoyl-[acp] + Malonyl-[acyl-carrier protein] <=> 3-Oxododecanoyl-[acp] + CO2 + Acyl-carrier protein (R04963, EC 2.3.1.179). Catalysed by 3-oxoacyl-[acyl-carrier-protein] synthase II: BAY61_07310, BAY61_19490, BAY61_29825.
  3-Oxododecanoyl-[acp] <=> (3R)-3-Hydroxydodecanoyl-[acyl-carrier protein]. (3R)-3-Hydroxydodecanoyl-[acyl-carrier protein] + NADP+ <=> 3-Oxododecanoyl-[acp] + NADPH + H+ (R04964, EC 1.1.1.100). Catalysed by 3-oxoacyl-[acyl-carrier protein] reductase: BAY61_09805, BAY61_11570, BAY61_12940, BAY61_13240, BAY61_14240, BAY61_16090, BAY61_18460, BAY61_19075, BAY61_19355, BAY61_19445, BAY61_19470, BAY61_23450, BAY61_24775, BAY61_26780, BAY61_27220, BAY61_29100, BAY61_31220, BAY61_16175.
  Dodecanoyl-[acyl-carrier protein] + Malonyl-[acyl-carrier protein] => 3-Oxotetradecanoyl-[acp]. Dodecanoyl-[acyl-carrier protein] + Malonyl-[acyl-carrier protein] <=> 3-Oxotetradecanoyl-[acp] + CO2 + Acyl-carrier protein (R04726, EC 2.3.1.179). Catalysed by 3-oxoacyl-[acyl-carrier-protein] synthase II: BAY61_07310, BAY61_19490, BAY61_29825.
  3-Oxotetradecanoyl-[acp] <=> (3R)-3-Hydroxytetradecanoyl-[acyl-carrier protein]. (3R)-3-Hydroxytetradecanoyl-[acyl-carrier protein] + NADP+ <=> 3-Oxotetradecanoyl-[acp] + NADPH + H+ (R04566, EC 1.1.1.100). Catalysed by 3-oxoacyl-[acyl-carrier protein] reductase: BAY61_09805, BAY61_11570, BAY61_12940, BAY61_13240, BAY61_14240, BAY61_16090, BAY61_18460, BAY61_19075, BAY61_19355, BAY61_19445, BAY61_19470, BAY61_23450, BAY61_24775, BAY61_26780, BAY61_27220, BAY61_29100, BAY61_31220, BAY61_16175.
  Tetradecanoyl-[acp] + Malonyl-[acyl-carrier protein] => 3-Oxohexadecanoyl-[acp]. Tetradecanoyl-[acp] + Malonyl-[acyl-carrier protein] <=> 3-Oxohexadecanoyl-[acp] + CO2 + Acyl-carrier protein (R04968, EC 2.3.1.179). Catalysed by 3-oxoacyl-[acyl-carrier-protein] synthase II: BAY61_07310, BAY61_19490, BAY61_29825.
  3-Oxohexadecanoyl-[acp] <=> (3R)-3-Hydroxypalmitoyl-[acyl-carrier protein]. (3R)-3-Hydroxypalmitoyl-[acyl-carrier protein] + NADP+ <=> 3-Oxohexadecanoyl-[acp] + NADPH + H+ (R04543, EC 1.1.1.100). Catalysed by 3-oxoacyl-[acyl-carrier protein] reductase: BAY61_09805, BAY61_11570, BAY61_12940, BAY61_13240, BAY61_14240, BAY61_16090, BAY61_18460, BAY61_19075, BAY61_19355, BAY61_19445, BAY61_19470, BAY61_23450, BAY61_24775, BAY61_26780, BAY61_27220, BAY61_29100, BAY61_31220, BAY61_16175.
  Hexadecanoic acid => Palmitoyl-CoA. ATP + Hexadecanoic acid + CoA <=> AMP + Palmitoyl-CoA + Diphosphate (R01280, EC 6.2.1.3). Catalysed by long-chain-fatty-acid---CoA ligase: BAY61_01970, BAY61_03865, BAY61_10675, BAY61_11020, BAY61_31120, BAY61_31155.
  Acyl-[acyl-carrier protein] + Malonyl-[acyl-carrier protein] => 3-Oxoacyl-[acyl-carrier protein]. Acyl-[acyl-carrier protein] + Malonyl-[acyl-carrier protein] <=> 3-Oxoacyl-[acyl-carrier protein] + CO2 + Acyl-carrier protein (R02768, EC 2.3.1.179). Catalysed by 3-oxoacyl-[acyl-carrier-protein] synthase II: BAY61_07310, BAY61_19490, BAY61_29825.
  3-Oxoacyl-[acyl-carrier protein] <=> (3R)-3-Hydroxyacyl-[acyl-carrier protein]. (3R)-3-Hydroxyacyl-[acyl-carrier protein] + NADP+ <=> 3-Oxoacyl-[acyl-carrier protein] + NADPH + H+ (R02767, EC 1.1.1.100). Catalysed by 3-oxoacyl-[acyl-carrier protein] reductase: BAY61_09805, BAY61_11570, BAY61_12940, BAY61_13240, BAY61_14240, BAY61_16090, BAY61_18460, BAY61_19075, BAY61_19355, BAY61_19445, BAY61_19470, BAY61_23450, BAY61_24775, BAY61_26780, BAY61_27220, BAY61_29100, BAY61_31220, BAY61_16175.
  Hexadecanoyl-[acp] + Malonyl-[acyl-carrier protein] => 3-Oxostearoyl-[acp]. Hexadecanoyl-[acp] + Malonyl-[acyl-carrier protein] <=> 3-Oxostearoyl-[acp] + Acyl-carrier protein + CO2 (R07762, EC 2.3.1.179). Catalysed by 3-oxoacyl-[acyl-carrier-protein] synthase II: BAY61_07310, BAY61_19490, BAY61_29825.
  3-Oxostearoyl-[acp] <=> (3R)-3-Hydroxyoctadecanoyl-[acyl-carrier protein]. 3-Oxostearoyl-[acp] + NADPH + H+ <=> (3R)-3-Hydroxyoctadecanoyl-[acyl-carrier protein] + NADP+ (R07763, EC 1.1.1.100). Catalysed by 3-oxoacyl-[acyl-carrier protein] reductase: BAY61_09805, BAY61_11570, BAY61_12940, BAY61_13240, BAY61_14240, BAY61_16090, BAY61_18460, BAY61_19075, BAY61_19355, BAY61_19445, BAY61_19470, BAY61_23450, BAY61_24775, BAY61_26780, BAY61_27220, BAY61_29100, BAY61_31220, BAY61_16175.
  Long-chain fatty acid => Long-chain acyl-CoA. ATP + Long-chain fatty acid + CoA <=> AMP + Diphosphate + Long-chain acyl-CoA (R00390, EC 6.2.1.3). Catalysed by long-chain-fatty-acid---CoA ligase: BAY61_01970, BAY61_03865, BAY61_10675, BAY61_11020, BAY61_31120, BAY61_31155.

## Other genes on the map
  BAY61_07315: acyl carrier protein [K02078]

## Compounds on the reference map, across all species
Acetyl-CoA; Malonyl-CoA; Palmitoyl-CoA; Acyl-[acyl-carrier protein]; Acyl-carrier protein; Hexadecanoic acid; Malonate; Long-chain fatty acid; 3-Oxoacyl-[acyl-carrier protein]; trans-2,3-Dehydroacyl-[acyl-carrier protein]; (9Z)-Octadecenoic acid; Oleoyl-[acyl-carrier protein]; Malonyl-[acyl-carrier protein]; (3R)-3-Hydroxyacyl-[acyl-carrier protein]; Octadecanoic acid; Decanoic acid; Dodecanoic acid; Long-chain acyl-CoA; Acetyl-[acyl-carrier protein]; Octadecanoyl-[acyl-carrier protein]; cis-Dec-3-enoyl-[acp]; But-2-enoyl-[acyl-carrier protein]; (3R)-3-Hydroxybutanoyl-[acyl-carrier protein]; (3R)-3-Hydroxydecanoyl-[acyl-carrier protein]; (3R)-3-Hydroxyoctanoyl-[acyl-carrier protein]; (3R)-3-Hydroxypalmitoyl-[acyl-carrier protein]; (3R)-3-Hydroxytetradecanoyl-[acyl-carrier protein]; Dodecanoyl-[acyl-carrier protein]; Acetoacetyl-[acp]; Butyryl-[acp]; 3-Oxohexanoyl-[acp]; (3R)-3-Hydroxyhexanoyl-[acyl-carrier protein]; trans-Hex-2-enoyl-[acp]; Hexanoyl-[acp]; 3-Oxooctanoyl-[acp]; trans-Oct-2-enoyl-[acp]; Octanoyl-[acp]; 3-Oxodecanoyl-[acp]; trans-Dec-2-enoyl-[acp]; Decanoyl-[acp]; 3-Oxododecanoyl-[acp]; (3R)-3-Hydroxydodecanoyl-[acyl-carrier protein]; trans-Dodec-2-enoyl-[acp]; 3-Oxotetradecanoyl-[acp]; trans-Tetradec-2-enoyl-[acp]; Tetradecanoyl-[acp]; 3-Oxohexadecanoyl-[acp]; trans-Hexadec-2-enoyl-[acp]; Hexadecanoyl-[acp]; Octanoic acid; Tetradecanoic acid; (9Z)-Hexadecenoic acid; 3-Oxostearoyl-[acp]; (3R)-3-Hydroxyoctadecanoyl-[acyl-carrier protein]; (2E)-Octadecenoyl-[acp]; Hexadecenoyl-[acyl-carrier protein]; Long-chain acyl-[acyl-carrier protein]; n-7 Unsaturated acyl-[acyl-carrier protein]

## Modules complete in this genome
  beta-Oxidation, acyl-CoA synthesis (M00086)
  Fatty acid biosynthesis, initiation (M00082)

## Related pathways
  Citrate cycle (TCA cycle); Fatty acid degradation; beta-Alanine metabolism; Glycerolipid metabolism; Glycerophospholipid metabolism; Pyruvate metabolism; Lipoic acid metabolism
